Organism: Vespula germanica. Proteins placed by automatic annotation (unreviewed entries).

Sub-pathway: pyridoxal 5'-phosphate from pyridoxal
Step 1 of 1: pyridoxal kinase (EC 2.7.1.35). Genes: HZH68_006619 (A0A834KC42)
  pyridoxal + ATP = pyridoxal 5'-phosphate + ADP + H(+) [RHEA:10224]
  pyridoxine + ATP = pyridoxine 5'-phosphate + ADP + H(+) [RHEA:25108]
  pyridoxamine + ATP = pyridoxamine 5'-phosphate + ADP + H(+) [RHEA:25104]

Not placed at a step:
Other members. Genes: HZH68_015695 (A0A834J760), HZH68_013827 (A0A834MU35)

Pathway: pyridoxal 5'-phosphate salvage (cofactor metabolism) in Vespula germanica.
